Organism: Eragrostis tef

Inferred computationally, by protein orthology, from the curated rice pathway; names of forms and residue numbers follow that pathway's proteins.

Steps in order:

(1) Methionine adenosyltransferase
Reaction: L-Met + ATP + H2O => AdoMet + Pi + PPi
Location: cytosol
Catalyst: S-adenosylmethionine synthetases, methionine adenosyltransferase activity (EC 2.5.1.6)
Where:
  L-Met = L-methionine zwitterion
  AdoMet = S-adenosyl-L-methionine zwitterion
  S-adenosylmethionine synthetases = any of Homologues of S-adenosylmethionine synthetase (LOC_OS05G04510.1), Et_3A_023197, Homologues of S-adenosylmethionine synthetase (LOC_OS01G22010.1)
  Homologues of S-adenosylmethionine synthetase (LOC_OS05G04510.1) = any of Et_9A_062440, Et_9B_064829
  Homologues of S-adenosylmethionine synthetase (LOC_OS01G22010.1) = any of Et_3B_031025, Et_3A_026616
Follows, from another pathway: 5-methyltetrahydropteroyltriglutamate--homocysteine S-methyltransferase
Followed by: step 2

(2) 1-aminocyclopropane-1-carboxylate synthase
Reaction: AdoMet => 5'-methylthioadenosine + 1-aminocyclopropane-1-carboxylate
Location: cytosol
Catalyst: aminocyclopropane carboxylate synthetase, 1-aminocyclopropane-1-carboxylate synthase activity (EC 4.4.1.14)
Where:
  5'-methylthioadenosine = 5'-S-methyl-5'-thioadenosine
  1-aminocyclopropane-1-carboxylate = 1-aminocyclopropanecarboxylic acid
  aminocyclopropane carboxylate synthetase = any of Homologues of aminocyclopropane carboxylate synthase (LOC_OS04G48850.1), Homologues of aminocyclopropane carboxylase synthase (LOC_OS05G10780.1), Homologues of aminocyclopropane carboxylate synthase (LOC_OS05G25490.1), Homologues of aminocyclopropane carboxylase synthase (LOC_OS03G51740.1)
  Homologues of aminocyclopropane carboxylate synthase (LOC_OS04G48850.1) = any of Et_7B_054881, Et_7A_052230
  Homologues of aminocyclopropane carboxylase synthase (LOC_OS05G10780.1) = any of Et_9B_065470, Et_9A_062926
  Homologues of aminocyclopropane carboxylate synthase (LOC_OS05G25490.1) = any of Et_3B_030896, Et_9B_064167
  Homologues of aminocyclopropane carboxylase synthase (LOC_OS03G51740.1) = any of Et_4B_037827, Et_4A_035465
Followed by: step 3
Leads on, in another pathway, to: Methylthioadenosine nucleosidase

(3) 1-aminocyclopropane-1-carboxylate oxidase
Reaction: 1-aminocyclopropane-1-carboxylate + AscH- + O2 => CO2 + H2O + L-dehydro-ascorbate + ethylene + HCN
Location: cytosol
Catalyst: Homologues of 1-aminocyclopropane-1-carboxylate oxidase protein (LOC_OS09G27820.1), 1-aminocyclopropane-1-carboxylate oxidase activity (EC 1.14.17.4)
Where:
  AscH- = L-ascorbate
  ethylene = ethene
  HCN = hydrogen cyanide
  Homologues of 1-aminocyclopropane-1-carboxylate oxidase protein (LOC_OS09G27820.1) = any of Et_2B_018949, Et_2B_020286, Et_2A_016170

Participating genes (16): Et_2A_016170, Et_2B_018949, Et_2B_020286, Et_3A_023197, Et_3A_026616, Et_3B_030896, Et_3B_031025, Et_4A_035465, Et_4B_037827, Et_7A_052230, Et_7B_054881, Et_9A_062440, Et_9A_062926, Et_9B_064167, Et_9B_064829, Et_9B_065470

These steps make up the pathway: Ethylene biosynthesis from methionine
Plant Reactome R-ETE-1119334; GO: ethylene biosynthetic process (GO:0009693)

Part of: Ethylene biosynthesis and signaling